One subsystem of KBase model GCF_001660045.1, a genome-scale metabolic model of Streptomyces parvulus: 5 reactions and 12 genes.
The model file names no subsystems; reactions are grouped by the subsystem or pathway that their identifiers have in BiGG, VMH, KEGG or MetaCyc, so a group may be only a fragment of its pathway.

1. L-lysine carboxy-lyase (cadaverine-forming), EC 4.1.1.18
   L-Lysine + H+ -> CO2 + Cadaverine  (cytosol)
   Genes: Spa2297_RS02125

2. 6-Amino-2-oxohexanoate cyclation
   2-Oxo-6-aminocaproate -> H2O + H+ + delta1-Piperideine-2-carboxylate  (cytosol)

3. Butanoyl-CoA:(acceptor) 2,3-oxidoreductase, EC 1.3.1.44, 1.3.8.1
   NADH + H+ + Crotonyl-CoA -> NAD + Butyryl-CoA  (cytosol)
   Genes: Spa2297_RS14495 and Spa2297_RS32395 and Spa2297_RS32790 and Spa2297_RS02360 and Spa2297_RS06665 and Spa2297_RS32415 and Spa2297_RS13220 and Spa2297_RS05365 and Spa2297_RS11745

4. L-Lysine:oxygen 2-oxidoreductase (decarboxylating), EC 1.13.12.2
   O2 + L-Lysine -> H2O + CO2 + 5-Aminopentanamide  (cytosol)
   Genes: Spa2297_RS05485

5. 5-Aminopentanamide amidohydrolase, EC 3.5.1.30
   H2O + 5-Aminopentanamide -> NH3 + 5-Aminopentanoate  (cytosol)
   Genes: Spa2297_RS05490

Genes: Spa2297_RS02125, Spa2297_RS14495, Spa2297_RS32395, Spa2297_RS32790, Spa2297_RS02360, Spa2297_RS06665, Spa2297_RS32415, Spa2297_RS13220, Spa2297_RS05365, Spa2297_RS11745, Spa2297_RS05485, Spa2297_RS05490

Subsystem: Lysine degradation